Lipid metabolism > sphingolipid metabolism > glycosylinositol phosphorylceramide (GIPC) biosynthesis > GIPC N-acetylglucosamine transferase (GINT1)
Arabidopsis thaliana, MapMan bin assignment (Mercator4 X4, Ensembl Plants 39)

Identifier: 5.4.16.4
Parent bin: Lipid metabolism > sphingolipid metabolism > glycosylinositol phosphorylceramide (GIPC) biosynthesis

Genes assigned to this bin (1):
- AT5G04500 (glycosyltransferase family protein 47)
